Cell cycle organisation > mitosis and meiosis > meiotic recombination > meiotic crossover > class II interference-insensitive crossover pathway > Holliday junction resolvase (SEND1)
Lotus japonicus, MapMan bin assignment (PLAZA 5.0)

Identifier: 13.3.5.5.2.4
Parent bin: Cell cycle organisation > mitosis and meiosis > meiotic recombination > meiotic crossover > class II interference-insensitive crossover pathway

Genes assigned to this bin (1):
- Lj2g0021879
